# Ribosome - Microbacterium arborescens
KEGG pathway mark03010
Organism: Microbacterium arborescens (Prokaryotes > Bacteria > Actinomycetota > Microbacterium)
Projected from a reference pathway through KEGG orthologs, so not all of it need apply to this organism.
Class: Genetic Information Processing > Translation

## Genes
* rpsA (QUC20_06020): 30S ribosomal protein S1 [K02945]
* rpsB (QUC20_07680): 30S ribosomal protein S2 [K02967]
* rpsC (QUC20_14015): 30S ribosomal protein S3 [K02982]
* rpsD (QUC20_06785): 30S ribosomal protein S4 [K02986]
* rpsE (QUC20_13965): 30S ribosomal protein S5 [K02988]
* rpsF (QUC20_15670): 30S ribosomal protein S6 [K02990]
* rpsG (QUC20_14075): 30S ribosomal protein S7 [K02992]
* rpsH (QUC20_13980): 30S ribosomal protein S8 [K02994]
* rpsI (QUC20_13325): 30S ribosomal protein S9 [K02996]
* rpsJ (QUC20_14050): 30S ribosomal protein S10 [K02946]
* rpsK (QUC20_13915): 30S ribosomal protein S11 [K02948]
* rpsL (QUC20_14080): 30S ribosomal protein S12 [K02950]
* rpsM (QUC20_13920): 30S ribosomal protein S13 [K02952]
* rpsN (QUC20_15055): 30S ribosomal protein S14 [K02954]
* rpsO (QUC20_04815): 30S ribosomal protein S15 [K02956]
* rpsP (QUC20_07505): 30S ribosomal protein S16 [K02959]
* rpsQ (QUC20_14000): 30S ribosomal protein S17 [K02961]
* rpsR (QUC20_15660): 30S ribosomal protein S18 [K02963]
* rpsS (QUC20_14025): 30S ribosomal protein S19 [K02965]
* rpsT (QUC20_08250): 30S ribosomal protein S20 [K02968]
* rplA (QUC20_04145): 50S ribosomal protein L1 [K02863]
* rplB (QUC20_14030): 50S ribosomal protein L2 [K02886]
* rplC (QUC20_14045): 50S ribosomal protein L3 [K02906]
* rplD (QUC20_14040): 50S ribosomal protein L4 [K02926]
* rplE (QUC20_13985): 50S ribosomal protein L5 [K02931]
* rplF (QUC20_13975): 50S ribosomal protein L6 [K02933]
* rplL (QUC20_04205): 50S ribosomal protein L7/L12 [K02935]
* rplI (QUC20_15655): 50S ribosomal protein L9 [K02939]
* rplJ (QUC20_04200): 50S ribosomal protein L10 [K02864]
* rplK (QUC20_04140): 50S ribosomal protein L11 [K02867]
* rplM (QUC20_13330): 50S ribosomal protein L13 [K02871]
* rplN (QUC20_13995): 50S ribosomal protein L14 [K02874]
* rplO (QUC20_13955): 50S ribosomal protein L15 [K02876]
* rplP (QUC20_14010): 50S ribosomal protein L16 [K02878]
* rplQ (QUC20_13905): 50S ribosomal protein L17 [K02879]
* rplR (QUC20_13970): 50S ribosomal protein L18 [K02881]
* rplS (QUC20_07535): 50S ribosomal protein L19 [K02884]
* rplT (QUC20_05085): 50S ribosomal protein L20 [K02887]
* rplU (QUC20_08125): 50S ribosomal protein L21 [K02888]
* rplV (QUC20_14020): 50S ribosomal protein L22 [K02890]
* rplW (QUC20_14035): 50S ribosomal protein L23 [K02892]
* rplX (QUC20_13990): 50S ribosomal protein L24 [K02895]
* QUC20_09305: 50S ribosomal protein L25/general stress protein Ctc [K02897]
* rpmA (QUC20_08130): 50S ribosomal protein L27 [K02899]
* rpmB (QUC20_15065): 50S ribosomal protein L28 [K02902]
* rpmC (QUC20_14005): 50S ribosomal protein L29 [K02904]
* rpmD (QUC20_13960): 50S ribosomal protein L30 [K02907]
* QUC20_06265: type B 50S ribosomal protein L31 [K02909]
* rpmF (QUC20_07415): 50S ribosomal protein L32 [K02911]
* rpmG (QUC20_15060): 50S ribosomal protein L33 [K02913]
* rpmH (QUC20_00005): 50S ribosomal protein L34 [K02914]
* rpmI (QUC20_05080): 50S ribosomal protein L35 [K02916]
* ykgO (QUC20_04555): type B 50S ribosomal protein L36 [K02919]
* rpmJ (QUC20_13925): 50S ribosomal protein L36 [K02919]
* QUC20_09725: 16S ribosomal RNA [K01977]
* QUC20_09720: 23S ribosomal RNA [K01980]
